Receptor: TFR2
Organism: Canis lupus familiaris

Ligands in cell-cell communication lists:
1. RGMA: listed by ConnectomeDB2025; inferred from the human pair; PMID 22728873